Organism: Populus trichocarpa
Source: MapMan bin assignment (PLAZA 5.0)

Subunit A (2):
- LOC7455516 (V-type proton ATPase catalytic subunit A)
- LOC7497778 (V-type proton ATPase catalytic subunit A)

Subunit B (2):
- LOC7470417 (V-type proton ATPase subunit B 2)
- LOC7474990 (V-type proton ATPase subunit B 2)

Subunit C (2):
- LOC18095249 (V-type proton ATPase subunit C)
- LOC18107118 (V-type proton ATPase subunit C)

Subunit D (1):
LOC7495775

Subunit E (3):
LOC18108215 LOC7482609 LOC7487729

Subunit F (1):
LOC7454320

Subunit G (5):
- Potri.019G133701
- LOC7468415 (V-type proton ATPase subunit G 1)
- LOC7457870 (V-type proton ATPase subunit G 1)
- LOC7467409 (V-type proton ATPase subunit G3)
- LOC18104413 (V-type proton ATPase subunit G)

Subunit H (2):
LOC7465633, LOC7453567

MapMan bin: Solute transport > primary active transport > V-type ATPase complex > peripheral V1 subcomplex
Identifier: 24.1.1.2
Parent bin: Solute transport > primary active transport > V-type ATPase complex
Child terms with annotated genes: Solute transport > primary active transport > V-type ATPase complex > peripheral V1 subcomplex > subunit A (2); Solute transport > primary active transport > V-type ATPase complex > peripheral V1 subcomplex > subunit B (2); Solute transport > primary active transport > V-type ATPase complex > peripheral V1 subcomplex > subunit C (2); Solute transport > primary active transport > V-type ATPase complex > peripheral V1 subcomplex > subunit D (1); Solute transport > primary active transport > V-type ATPase complex > peripheral V1 subcomplex > subunit E (3); Solute transport > primary active transport > V-type ATPase complex > peripheral V1 subcomplex > subunit F (1); Solute transport > primary active transport > V-type ATPase complex > peripheral V1 subcomplex > subunit G (5); Solute transport > primary active transport > V-type ATPase complex > peripheral V1 subcomplex > subunit H (2)
